L-threonine biosynthesis in Phyllobacterium sophorae

Class: Amino-acid biosynthesis. Proteins placed by automatic annotation (unreviewed entries).

Sub-pathway: L-threonine from L-aspartate
Step 1 of 5: aspartate kinase (EC 2.7.2.4). Genes: CU103_25775 (A0A2P7AXY1)
  L-aspartate + ATP = 4-phospho-L-aspartate + ADP [RHEA:23776]
Step 2 of 5: aspartate-semialdehyde dehydrogenase (EC 1.2.1.11). Genes: asd (CU103_01575, A0A2P7BKV2)
  L-aspartate 4-semialdehyde + phosphate + NADP(+) = 4-phospho-L-aspartate + NADPH + H(+) [RHEA:24284]
Step 4 of 5: homoserine kinase (EC 2.7.1.39). Genes: thrB (CU103_23310, A0A2P7B4B8)
  L-homoserine + ATP = O-phospho-L-homoserine + ADP + H(+) [RHEA:13985]
Step 5 of 5: threonine synthase (EC 4.2.3.1). Genes: CU103_23350 (A0A2P7B4A4)
  O-phospho-L-homoserine + H2O = L-threonine + phosphate [RHEA:10840]

Not placed at a step:
Other members. Genes: CU103_06860 (A0A2P7BIL7)
